Valine, leucine and isoleucine degradation - Mycoplasmopsis anatis
KEGG pathway mani00280
Organism: Mycoplasmopsis anatis (Prokaryotes > Bacteria > Mycoplasmatota > Mycoplasmopsis)
Projected from a reference pathway through KEGG orthologs, so not all of it need apply to this organism.
Only part of this genome's gene assignments is listed here.
Class: Metabolism > Amino acid metabolism

## Reactions
- Enzyme N6-(dihydrolipoyl)lysine => Enzyme N6-(lipoyl)lysine. Enzyme N6-(dihydrolipoyl)lysine + NAD+ <=> Enzyme N6-(lipoyl)lysine + NADH + H+ (R07618, EC 1.8.1.4). Catalysed by dihydrolipoyl dehydrogenase: lpdA (DP067_04060).
